Organism: Triticum spelta subsp. spelta

Inferred computationally, by protein orthology, from the curated rice pathway; names of forms and residue numbers follow that pathway's proteins.

Steps:

1. thiosulfate+hydrogen cyanide->sulfite+thiocyanate
Inputs: HCN + thiosulfate
Outputs: H2SO3 + thiocyanate
Location: cytosol
Catalysed by: Homologues of thiosulfate sulfurtransferase, thiosulfate-cyanide sulfurtransferase activity (EC 2.8.1.1)
Where:
  HCN = hydrogen cyanide
  H2SO3 = sulfurous acid
  Homologues of thiosulfate sulfurtransferase = any of TraesTSP6A01G112700, TraesTSP6B01G182900, TraesTSP6D01G135200, TraesTSP6A01G112800, TraesTSP6D01G135100, TraesTSP6B01G183000

Genes (6): TraesTSP6A01G112700, TraesTSP6A01G112800, TraesTSP6B01G182900, TraesTSP6B01G183000, TraesTSP6D01G135100, TraesTSP6D01G135200

Pathway: Thiosulfate disproportionation III (rhodanese)
Plant Reactome R-TSP-1119581; GO: sulfur compound metabolic process (GO:0006790)

Parent pathway: Inorganic nutrients metabolism